# Oxidative phosphorylation - Rhagoletis zephyria (snowberry fruit fly)
KEGG pathway rze00190
Organism: Rhagoletis zephyria (snowberry fruit fly) (Eukaryotes > Animals > Insects > Diptera)
Genes are placed on KEGG's reference pathway by orthology. The organism may not use every step.
Class: Metabolism > Energy metabolism

Reactions
  Succinate + Quinone => Fumarate + Hydroquinone. Quinone + Succinate <=> Hydroquinone + Fumarate (R02164, EC 1.3.5.1). Catalysed by succinate dehydrogenase (ubiquinone) flavoprotein subunit: 108377866, SdhA (108364711), 108364712; succinate dehydrogenase (ubiquinone) iron-sulfur subunit: 108376258, 108360108, SdhB (108362890); succinate dehydrogenase (ubiquinone) cytochrome b560 subunit: 108368667, 108370940; succinate dehydrogenase (ubiquinone) membrane anchor subunit: SdhD (108363195); succinate dehydrogenase iron-sulfur subunit: 108370724.
  Ubiquinone + NADH + H+ => Ubiquinol + NAD+. Ubiquinone + NADH + H+ + 4 H+ <=> Ubiquinol + NAD+ + 4 H+ (R11945, EC 7.1.1.2). Catalysed by NADH dehydrogenase (ubiquinone) Fe-S protein 1: ND-75 (108360441); NADH dehydrogenase (ubiquinone) Fe-S protein 2: 108378633, ND-49L (108370624), 108374161, 108374382; NADH dehydrogenase (ubiquinone) Fe-S protein 3: 108370030, ND-30 (108361606); NADH dehydrogenase (ubiquinone) Fe-S protein 7: ND-20 (108360447); NADH dehydrogenase (ubiquinone) Fe-S protein 8: 108377922, ND-23 (108360015); NADH dehydrogenase (ubiquinone) flavoprotein 1: 108381039, ND-51 (108365930); NADH dehydrogenase (ubiquinone) flavoprotein 2: 108376025, 108375663, 108356200.
  Ubiquinone + Succinate <=> Ubiquinol + Fumarate (R13223, EC 1.3.5.1). Catalysed by succinate dehydrogenase (ubiquinone) flavoprotein subunit: 108377866, SdhA, 108364712; succinate dehydrogenase (ubiquinone) iron-sulfur subunit: 108376258, 108360108, SdhB.

Other genes on the map
  108372282: NADH dehydrogenase [ubiquinone] iron-sulfur protein 4, mitochondrial-like [K03937]
  ND-18 (108382125): NADH dehydrogenase [ubiquinone] iron-sulfur protein 4, mitochondrial [K03937]
  ND-15 (108360413): uncharacterized protein LOC108360413 isoform X1 [K03938]
  108359095: probable NADH dehydrogenase [ubiquinone] iron-sulfur protein 6, mitochondrial [K03939]
  108359096: NADH dehydrogenase [ubiquinone] iron-sulfur protein 6, mitochondrial-like [K03939]
  ND-B8 (108362442): NADH dehydrogenase [ubiquinone] 1 alpha subcomplex subunit 2 [K03946]
  ND-MLRQ (108369383): cytochrome c oxidase subunit NDUFA4 [K03948]
  ND-13B (108368614): NADH dehydrogenase [ubiquinone] 1 alpha subcomplex subunit 5 [K03949]
  ND-B14 (108366367): NADH dehydrogenase [ubiquinone] 1 alpha subcomplex subunit 6 [K03950]
  108370915: NADH dehydrogenase [ubiquinone] 1 alpha subcomplex subunit 6-like [K03950]
  ND-B14.5A (108364054): NADH dehydrogenase [ubiquinone] 1 alpha subcomplex subunit 7 [K03951]
  ND-19 (108360760): NADH dehydrogenase [ubiquinone] 1 alpha subcomplex subunit 8 [K03952]
  ND-39 (108371106): NADH dehydrogenase [ubiquinone] 1 alpha subcomplex subunit 9, mitochondrial [K03953]
  108374958: NADH dehydrogenase [ubiquinone] 1 alpha subcomplex subunit 9, mitochondrial-like [K03953]
  ND-42 (108365808): NADH dehydrogenase [ubiquinone] 1 alpha subcomplex subunit 10, mitochondrial [K03954]
  ND-ACP (108367131): acyl carrier protein, mitochondrial isoform X1 [K03955]
  108375371: acyl carrier protein, mitochondrial-like [K03955]
  ND-B14.7 (108380240): uncharacterized protein LOC108380240 [K03956]
  ND-B17.2 (108359094): probable NADH dehydrogenase [ubiquinone] 1 alpha subcomplex subunit 12 [K11352]
  ND-B16.6 (108371157): NADH dehydrogenase [ubiquinone] 1 alpha subcomplex subunit 13 [K11353]
  ND-MNLL (108374271): NADH dehydrogenase [ubiquinone] 1 beta subcomplex subunit 1 [K03957]
  LOC108362696 (108362696): NADH dehydrogenase [ubiquinone] 1 beta subcomplex subunit 2, mitochondrial-like isoform X1 [K03958]
  ND-B12 (108361046): NADH dehydrogenase [ubiquinone] 1 beta subcomplex subunit 3 [K03959]
  ND-B15 (108365421): uncharacterized protein LOC108365421 isoform X1 [K03960]
  ND-SGDH (108369267): NADH dehydrogenase [ubiquinone] 1 beta subcomplex subunit 5, mitochondrial [K03961]
  ND-B17 (108374004): uncharacterized protein LOC108374004 [K03962]
  ND-B18 (108376754): NADH dehydrogenase [ubiquinone] 1 beta subcomplex subunit 7 [K03963]
  108355942: NADH dehydrogenase [ubiquinone] 1 beta subcomplex subunit 7-like [K03963]
  108377308: NADH dehydrogenase [ubiquinone] 1 beta subcomplex subunit 8, mitochondrial-like [K03964]
  ND-ASHI (108359821): NADH dehydrogenase [ubiquinone] 1 beta subcomplex subunit 8, mitochondrial [K03964]
  ND-B22 (108371655): NADH dehydrogenase [ubiquinone] 1 beta subcomplex subunit 9 [K03965]
  ND-PDSW (108360269): NADH dehydrogenase [ubiquinone] 1 beta subcomplex subunit 10 [K03966]
  108381907: NADH dehydrogenase [ubiquinone] 1 beta subcomplex subunit 11, mitochondrial-like [K11351]
  NP15.6 (108363395): NADH dehydrogenase [ubiquinone] 1 beta subcomplex subunit 11, mitochondrial [K11351]
  ND-B14.5B (108373087): NADH dehydrogenase [ubiquinone] 1 subunit C2 [K03968]
  108376065: cytochrome b-c1 complex subunit Rieske, mitochondrial-like [K00411; EC 7.1.1.8]
  108370586: cytochrome b-c1 complex subunit Rieske, mitochondrial-like [K00411; EC 7.1.1.8]
  108372428: cytochrome b-c1 complex subunit Rieske, mitochondrial-like [K00411; EC 7.1.1.8]
  RFeSP (108359090): cytochrome b-c1 complex subunit Rieske, mitochondrial [K00411; EC 7.1.1.8]
  108364873: cytochrome b-like [K00412]
  Cyt-c1 (108368366): cytochrome c1, heme protein, mitochondrial [K00413]
  108369561: cytochrome c1-2, heme protein, mitochondrial-like [K00413]
  108379293: cytochrome c1, heme protein, mitochondrial-like [K00413]
  108354557: cytochrome b-c1 complex subunit 1, mitochondrial-like [K00414]
  UQCR-C2 (108374066): cytochrome b-c1 complex subunit 2, mitochondrial [K00415]
  LOC108367290 (108367290): cytochrome b-c1 complex subunit 6, mitochondrial-like [K00416]
  UQCR-14 (108380778): cytochrome b-c1 complex subunit 7 [K00417]
  UQCR-Q (108378429): cytochrome b-c1 complex subunit 8 [K00418]
  UQCR-6.4 (108366581): cytochrome b-c1 complex subunit 10 [K00420]
  Cox10 (108367335): protoheme IX farnesyltransferase, mitochondrial isoform X1 [K02257; EC 2.5.1.141]
  108373671: probable cytochrome c oxidase subunit 1 [K02274; EC 7.1.1.9]
  108376915: cytochrome c oxidase subunit 4 isoform 1, mitochondrial-like [K02263]
  108379918: cytochrome c oxidase subunit 4 isoform 1, mitochondrial-like [K02263]
  COX4 (108363688): cytochrome c oxidase subunit 4 isoform 1, mitochondrial [K02263]
  108372818: cytochrome c oxidase subunit 4 isoform 1, mitochondrial-like [K02263]
  108370500: cytochrome c oxidase subunit 5A, mitochondrial-like [K02264]
  108380468: cytochrome c oxidase subunit 5A, mitochondrial-like [K02264]
  108380479: cytochrome c oxidase subunit 5A, mitochondrial-like [K02264]
  108382580: cytochrome c oxidase subunit 5B, mitochondrial-like [K02265]
  108382581: cytochrome c oxidase subunit 5B, mitochondrial-like isoform X1 [K02265]
  levy (108380549): cytochrome c oxidase subunit 6A1, mitochondrial [K02266]
  108367506: cytochrome c oxidase subunit 6B1-like [K02267]
  108376906: cytochrome c oxidase subunit 6b-2-like [K02267]
  COX6CL (108377141): uncharacterized protein LOC108377141 [K02268]
  cype (108371899): cytochrome c oxidase subunit 6C-1 [K02268]
  108378582: cytochrome c oxidase subunit 7A, mitochondrial-like [K02270]
  108357293: cytochrome c oxidase subunit 7A, mitochondrial-like [K02270]
  108366713: cytochrome c oxidase subunit 7C, mitochondrial-like [K02272]
  COX8 (108378833): uncharacterized protein LOC108378833 [K02273]
  108376817: cytochrome c oxidase assembly protein COX11, mitochondrial-like [K02258]
  108354844: cytochrome c oxidase assembly protein COX11, mitochondrial-like [K02258]
  108355880: cytochrome c oxidase assembly protein COX15 homolog [K02259; EC 1.17.99.9]
  Cox17 (108367435): cytochrome c oxidase copper chaperone [K02260]
  108380154: cytochrome c-like [K08738]
  108362099: cytochrome c-2 [K08738]
  blw (108375401): ATP synthase subunit alpha, mitochondrial [K02132]
  LOC108378031 (108378031): ATP synthase subunit beta, mitochondrial-like [K02133; EC 7.1.2.2]
  LOC108360356 (108360356): ATP synthase subunit beta, mitochondrial [K02133; EC 7.1.2.2]
  LOC108381544 (108381544): ATP synthase subunit beta, mitochondrial-like [K02133; EC 7.1.2.2]
  LOC108363320 (108363320): ATP synthase subunit beta, mitochondrial-like [K02133; EC 7.1.2.2]
  LOC108356143 (108356143): ATP synthase subunit beta, mitochondrial-like [K02133; EC 7.1.2.2]
  108381366: ATP synthase subunit gamma, mitochondrial-like [K02136]
  ATPsyngamma (108365404): ATP synthase subunit gamma, mitochondrial [K02136]
  108378858: ATP synthase subunit delta, mitochondrial-like [K02134]
  ATPsyndelta (108360104): ATP synthase subunit delta, mitochondrial [K02134]
  LOC108377460 (108377460): ATP synthase subunit epsilon, mitochondrial-like [K02135]
  sun (108375875): ATP synthase subunit epsilon, mitochondrial [K02135]
  ATPsynO (108378999): ATP synthase subunit O, mitochondrial isoform X1 [K02137]
  108382760: ATP synthase subunit O, mitochondrial-like [K02137]
  ATPsynB (108365477): ATP synthase subunit b, mitochondrial [K02127]
  ATPsynC (108376175): ATP synthase subunit 9, mitochondrial [K02128]
  108370663: ATP synthase lipid-binding protein, mitochondrial-like [K02128]
  ATPsynD (108369470): ATP synthase subunit d, mitochondrial [K02138]
  ATPsynE (108370529): ATP synthase subunit e, mitochondrial [K02129]
  ATPsynF (108365295): putative ATP synthase subunit f, mitochondrial [K02130]
  ATPsynG (108379788): ATP synthase subunit g, mitochondrial [K02140]
  ATPsynCF6 (108366322): ATP synthase-coupling factor 6, mitochondrial [K02131]
  108370634: V-type proton ATPase catalytic subunit A [K02145; EC 7.1.2.2]
  108370635: V-type proton ATPase catalytic subunit A-like [K02145; EC 7.1.2.2]
  108361273: V-type proton ATPase catalytic subunit A [K02145; EC 7.1.2.2]
  108375617: V-type proton ATPase catalytic subunit A-like [K02145; EC 7.1.2.2]
  108366619: V-type proton ATPase subunit B-like [K02147]
  LOC108373897 (108373897): V-type proton ATPase subunit B [K02147]
  108367172: V-type proton ATPase subunit C-like [K02148]
  108376743: V-type proton ATPase subunit C [K02148]
  Vha36-1 (108372133): V-type proton ATPase subunit D 1 [K02149]
  108382310: V-type proton ATPase subunit D 1-like [K02149]
  108356593: V-type proton ATPase subunit D 1-like [K02149]
  LOC108360300 (108360300): V-type proton ATPase subunit E [K02150]
  LOC108356877 (108356877): V-type proton ATPase subunit E-like [K02150]
  108381551: V-type proton ATPase subunit F-like [K02151]
  108363170: V-type proton ATPase subunit F 1 [K02151]
  108375497: V-type proton ATPase subunit F-like [K02151]
  108370982: V-type proton ATPase subunit G-like [K02152]
  Vha13 (108364379): V-type proton ATPase subunit G [K02152]
  108364759: V-type proton ATPase subunit G-like [K02152]
  VhaSFD (108361964): V-type proton ATPase subunit H isoform X1 [K02144]
  108381088: V-type proton ATPase subunit H-like [K02144]
  108376327: LOW QUALITY PROTEIN: V-type proton ATPase 116 kDa subunit a-like [K02154]
  108373240: V-type proton ATPase 116 kDa subunit a-like isoform X1 [K02154]
  108373348: V-type proton ATPase 116 kDa subunit a-like isoform X1 [K02154]
  108373349: V-type proton ATPase 116 kDa subunit a-like [K02154]
  108373350: V-type proton ATPase 116 kDa subunit a-like isoform X1 [K02154]
  108373384: V-type proton ATPase 116 kDa subunit a-like [K02154]
  108355542: V-type proton ATPase 116 kDa subunit a-like [K02154]
  108381322: V-type proton ATPase 16 kDa proteolipid subunit-like [K02155]
  108381754: V-type proton ATPase 16 kDa proteolipid subunit-like [K02155]
  Vha16-1 (108362727): V-type proton ATPase 16 kDa proteolipid subunit [K02155]
  LOC108370936 (108370936): LOW QUALITY PROTEIN: V-type proton ATPase 21 kDa proteolipid subunit-like [K03661]
  108364002: V-type proton ATPase subunit d 1 [K02146]
  108375738: V-type proton ATPase subunit d 1-like [K02146]
  VhaM9.7-a (108371875): V-type proton ATPase subunit e [K02153]
  VhaM9.7-b (108382123): V-type proton ATPase subunit e [K02153]
  VhaAC45 (108373930): uncharacterized protein LOC108373930 [K03662]
  108382263: inorganic pyrophosphatase-like [K11726; EC 3.6.1.1]
  Nurf-38 (108365841): inorganic pyrophosphatase isoform X1 [K11726; EC 3.6.1.1]

Modules complete in this genome
  NADH dehydrogenase (ubiquinone) Fe-S protein/flavoprotein complex, mitochondria (M00143)
  Succinate dehydrogenase (ubiquinone) (M00148)
  Cytochrome bc1 complex respiratory unit (M00151)
  V-type ATPase, eukaryotes (M00160)
